A6KCA8
Organism: Rattus norvegicus (translated from human by orthology)
Evidence: text mining, prediction, high-throughput screens or automatic expansion of pathway diagrams; not curated as such by hand
Identifier: A6KCA8

Text-mined or predicted regulation:
- A6JQK7 induces transcription of A6KCA8 [ExTRI, GEREDB; PMID 11124114, 15790971]
- Otx2 induces transcription of A6KCA8 [ExTRI, GEREDB; PMID 11124114, 15790971]
- A0A0G2JSI8 induces transcription of A6KCA8 [ExTRI; PMID 16474850]
- A0A0G2K8H8 induces transcription of A6KCA8 [ExTRI; PMID 21374761]
- A0A8I6G4X0 represses transcription of A6KCA8 [GEREDB; PMID 18094027]
- A6HI87 induces transcription of A6KCA8 [ExTRI; PMID 12711682]
- A6HXC1 induces transcription of A6KCA8 [ExTRI; PMID 23423436]
- A6JHG7 induces transcription of A6KCA8 [GEREDB; PMID 7586754]
- A6JI86 induces transcription of A6KCA8 [ExTRI; PMID 12668639]
- Ascl1 (Achaete-scute homolog 1) induces transcription of A6KCA8 [ExTRI; PMID 9790495]
- En1 induces transcription of A6KCA8 [ExTRI; PMID 18522499]
- F1M7A3 induces transcription of A6KCA8 [ExTRI; PMID 19527706]
- Hnf4a induces transcription of A6KCA8 [ExTRI, PAZAR, DoRothEA confidence D; PMID 16474850]
- Hoxd3 induces transcription of A6KCA8 [ExTRI; PMID 21929743]
- Mta1 induces transcription of A6KCA8 [ExTRI; PMID 20682799]
- Neurod1 (Neurogenic differentiation factor 1) induces transcription of A6KCA8 [ExTRI; PMID 21374761]
- Nkx6-1 (Homeobox protein Nkx-6.1) induces transcription of A6KCA8 [ExTRI; PMID 23423436]
- Pax3 induces transcription of A6KCA8 [ExTRI; PMID 18086577]
- Pax5 induces transcription of A6KCA8 [ExTRI; PMID 18522499]
- Pou3f1 represses transcription of A6KCA8 [ExTRI, GEREDB; PMID 19527706]
- Rara induces transcription of A6KCA8 [ExTRI; PMID 8619133]
- Zic1 induces transcription of A6KCA8 [GEREDB; PMID 16892174]
- Transcription factors without a cited paper, each regulates transcription of A6KCA8: A0A8I5ZMQ8 [ENCODE-proximal, PAZAR, DoRothEA confidence D]; E2f4, Egr1, Esr1, Tfap2c [PAZAR, DoRothEA confidence D]; Lef1 [RegNetwork, TRED, DoRothEA confidence D]; Mbd2 [ReMap, DoRothEA confidence D]; Suz12 [ENCODE-proximal]